Sulfur relay system - Mesoplasma chauliocola
KEGG pathway mchc04122
Organism: Mesoplasma chauliocola (Prokaryotes > Bacteria > Mycoplasmatota > Mesoplasma)
Genes are placed on KEGG's reference pathway by orthology. The organism may not use every step.
Only part of this genome's gene assignments is listed here.
Class: Genetic Information Processing > Folding, sorting and degradation

Ubiquitin and ubiquitin-like proteins (Ubls) are signalling messengers that control many cellular functions, such as cell proliferation, apoptosis, and DNA repair. It is suggested that Ub-protein modification evolved from prokaryotic sulfurtransfer systems. Molybdenum cofactor (Moco) and thiamin are sulfur-containing cofactors whose biosynthesis includes a key sulfur transfer step that uses unique sulfur carrier proteins, MoaD and ThiS. Ubiquitin, MoaD, and ThiS are all structurally related proteins whose C-termini are activated through adenylation by homologous E1-like enzymes. s2T biosynthesis may share similar chemistry with Moco and thiamin synthesis. In Saccharomyces cerevisiae, Urm1 and Uba4 function as part of a ubl protein conjugation system, though they have sequence homology to bacterial sulfur-transfer enzymes and the ability to function in sulfur transfer.

Genes:
* CK556_02340: tRNA 2-thiouridine(34) synthase MnmA [K00566; EC 2.8.1.13]
* CK556_03270: tRNA 4-thiouridine(8) synthase ThiI [K03151; EC 2.8.1.4]
